Organism: Vanilla planifolia
Source: MapMan bin assignment (PLAZA 5.0)

Genes assigned to this bin (1):
- HPP92_015756

MapMan bin: DNA damage response > homologous recombination repair (HR) > Smc5-Smc6 complex > NSE1-NSE3-NSE4 subcomplex > Kleisin-like bridging component NSE4
Identifier: 14.3.6.2.1
Parent bin: DNA damage response > homologous recombination repair (HR) > Smc5-Smc6 complex > NSE1-NSE3-NSE4 subcomplex
